Peptidyl-diphthamide biosynthesis in Staphylothermus hellenicus DSM 12710

Class: Protein modification. Proteins placed by automatic annotation (unreviewed entries).

Member: diphthine synthase (EC 2.1.1.98). Genes: dphB (Shell_0288, D7DB79)
  2-[(3S)-amino-3-carboxypropyl]-L-histidyl-[translation elongation factor 2] + 3 S-adenosyl-L-methionine = diphthine-[translation elongation factor 2] + 3 S-adenosyl-L-homocysteine + 3 H(+) [RHEA:36415]
Member: 2-(3-amino-3-carboxypropyl)histidine synthase (EC 2.5.1.108). Genes: Shell_0161 (D7DAV7)
  L-histidyl-[translation elongation factor 2] + S-adenosyl-L-methionine = 2-[(3S)-amino-3-carboxypropyl]-L-histidyl-[translation elongation factor 2] + S-methyl-5'-thioadenosine + H(+) [RHEA:36783]
